Organism: Gilliamella apicola. Proteins placed by automatic annotation (unreviewed entries).

Sub-pathway: allantoate from (S)-allantoin
Step 1 of 1: allantoinase (EC 3.5.2.5). Genes: allB (DKK70_16060, A0A2V4DU04)
  (S)-allantoin + H2O = allantoate + H(+) [RHEA:17029]

Pathway: (S)-allantoin degradation (nitrogen metabolism) in Gilliamella apicola.
